Lysine degradation in Shewanella putrefaciens (strain CN-32 / ATCC BAA-453)
Subsystem of Path2Models BMID000000141280, a genome-scale metabolic model of Shewanella putrefaciens (strain CN-32 / ATCC BAA-453). It holds 9 reactions and 12 genes.
The model assigns no subsystems; reactions are grouped by the KEGG pathway of their KEGG reaction, so a group may be only a fragment of its pathway. Arrows are two-way because the pipeline did not curate directions.

reaction | equation | compartment | EC | gene rule | PMID
(S)-3-Hydroxybutanoyl-CoA hydro-lyase | H2O + crotonoyl-CoA(4-) ⇌ (S)-3-hydroxybutanoyl-CoA(4-) | intracellular | 4.2.1.-, 4.2.1.116, 4.2.1.17, 4.2.1.55 | Sputcn32_0013 or Sputcn32_2459 or MetaCyc_GHAP_779_MONOMER or MetaCyc_GHAP_1425_MONOMER or MetaCyc_GHAP_1761_MONOMER | -
(S)-3-Hydroxybutanoyl-CoA:NAD+ oxidoreductase | H(+) + NADH(2-) + acetoacetyl-CoA(4-) ⇌ (S)-3-hydroxybutanoyl-CoA(4-) + NAD(+) | intracellular | 1.1.1.157, 1.1.1.211, 1.1.1.35 | Sputcn32_0013 or Sputcn32_2459 | -
4-Trimethylammoniobutanal:NAD+ 1-oxidoreductase | H2O + NAD(+) + 4-trimethylammoniobutanal ⇌ 2 H(+) + NADH(2-) + 4-(trimethylammonio)butanoate | intracellular | 1.2.1.3, 1.2.1.47 | Sputcn32_0364 | -
Butanoyl-CoA:(acceptor) 2,3-oxidoreductase | H(+) + NADH(2-) + crotonoyl-CoA(4-) ⇌ butanoyl-CoA + NAD(+) | intracellular | 1.3.1.44, 1.3.8.1, 1.3.99.2 | Sputcn32_1791 | -
Acetyl-CoA:acetyl-CoA C-acetyltransferase | CoA + acetoacetyl-CoA(4-) ⇌ 2 acetyl-CoA(4-) | intracellular | 2.3.1.16, 2.3.1.9 | Sputcn32_1397 | -
Acetyl-CoA:N6-hydroxy-L-lysine 6-acetyltransferase | CoA + N(6)-acetyl-N(6)-hydroxy-L-lysine zwitterion ⇌ acetyl-CoA(4-) + N(6)-hydroxy-L-lysine zwitterion | intracellular | 2.3.1.102 | - | -
L-lysine,NADPH:oxygen oxidoreductase (6-hydroxylating) | H2O + N(6)-hydroxy-L-lysine zwitterion + NADP(+) ⇌ dioxygen + NADPH + L-lysinium(1+) | intracellular | 1.14.13.59 | Sputcn32_2411 or MetaCyc_GHAP_2478_MONOMER | -
2-Oxoadipate:lipoamde 2-oxidoreductase(decarboxylating and acceptor-succinylating) | 2 H(+) + 2-oxoadipate(2-) + Enzyme N6-(lipoyl)lysine ⇌ CO(2) + [Dihydrolipoyllysine-residue succinyltransferase] S-glutaryldihydrolipoyllysine | intracellular | 1.2.4.2 | Sputcn32_2269 | -
Glutaryl-CoA:dihydrolipoamide S-succinyltransferase | dihydrolipoylprotein + glutaryl-CoA(5-) ⇌ CoA + [Dihydrolipoyllysine-residue succinyltransferase] S-glutaryldihydrolipoyllysine | intracellular | 2.3.1.61 | Sputcn32_2268 | -